Glycolysis in Bugula neritina

Class: Carbohydrate degradation. Proteins placed by automatic annotation (unreviewed entries).

Sub-pathway: D-glyceraldehyde 3-phosphate and glycerone phosphate from D-glucose
Step 1 of 4: hexokinase (EC 2.7.1.1); glucokinase (EC 2.7.1.2). Genes: EB796_017444 (A0A7J7JE03), EB796_017186 (A0A7J7JFU3), EB796_005829 (A0A7J7KB45)
  D-glucose + ATP = D-glucose 6-phosphate + ADP + H(+) [RHEA:17825]
  a D-hexose + ATP = a D-hexose 6-phosphate + ADP + H(+) [RHEA:22740]
  D-fructose + ATP = D-fructose 6-phosphate + ADP + H(+) [RHEA:16125]
Step 1 of 4: hexokinase (EC 2.7.1.1); glucokinase (EC 2.7.1.2); mannokinase (EC 2.7.1.7). Genes: EB796_012528 (A0A7J7JS60)
  D-glucose + ATP = D-glucose 6-phosphate + ADP + H(+) [RHEA:17825]
  a D-hexose + ATP = a D-hexose 6-phosphate + ADP + H(+) [RHEA:22740]
  D-fructose + ATP = D-fructose 6-phosphate + ADP + H(+) [RHEA:16125]
  D-mannose + ATP = D-mannose 6-phosphate + ADP + H(+) [RHEA:11028]
Step 2 of 4: glucose-6-phosphate isomerase (EC 5.3.1.9). Genes: pgi (EB796_024029, A0A7J7IUQ4)
  alpha-D-glucose 6-phosphate = beta-D-fructose 6-phosphate [RHEA:11816]
Step 3 of 4: 6-phosphofructokinase (EC 2.7.1.11). Genes: EB796_008048 (A0A7J7K4S4), EB796_001500 (A0A7J7KPR2)
  beta-D-fructose 6-phosphate + ATP = beta-D-fructose 1,6-bisphosphate + ADP + H(+) [RHEA:16109]
Step 4 of 4: fructose-bisphosphate aldolase (EC 4.1.2.13). Genes: EB796_025179 (A0A7J7IRC8), EB796_025180 (A0A7J7IRE5)
  beta-D-fructose 1,6-bisphosphate = D-glyceraldehyde 3-phosphate + dihydroxyacetone phosphate [RHEA:14729]

Sub-pathway: D-glyceraldehyde 3-phosphate from glycerone phosphate
Step 1 of 1: triose-phosphate isomerase (EC 5.3.1.1). Genes: EB796_017709 (A0A7J7JEG1)
  D-glyceraldehyde 3-phosphate = dihydroxyacetone phosphate [RHEA:18585]

Sub-pathway: pyruvate from D-glyceraldehyde 3-phosphate
Step 1 of 5: glyceraldehyde-3-phosphate dehydrogenase (phosphorylating) (EC 1.2.1.12); glyceraldehyde-3-phosphate dehydrogenase (NAD(P)(+)) (phosphorylating) (EC 1.2.1.59). Genes: EB796_008619 (A0A7J7K607)
  D-glyceraldehyde 3-phosphate + phosphate + NAD(+) = (2R)-3-phospho-glyceroyl phosphate + NADH + H(+) [RHEA:10300]
Step 2 of 5: phosphoglycerate kinase (EC 2.7.2.3). Genes: EB796_005150 (A0A7J7KE17), EB796_005148 (A0A7J7KE87), EB796_005149 (A0A7J7KGC2)
  (2R)-3-phosphoglycerate + ATP = (2R)-3-phospho-glyceroyl phosphate + ADP [RHEA:14801]
Step 4 of 5: phosphopyruvate hydratase (EC 4.2.1.11). Genes: EB796_019641 (A0A7J7J754)
  (2R)-2-phosphoglycerate = phosphoenolpyruvate + H2O [RHEA:10164]
Step 5 of 5: pyruvate kinase (EC 2.7.1.40). Genes: EB796_005733 (A0A7J7KER1)
  pyruvate + ATP = phosphoenolpyruvate + ADP + H(+) [RHEA:18157]

Not placed at a step:
Other members. Genes: EB796_009023 (A0A7J7K209)
